A KEGG organism pathway
Organism: Mycobacteroides saopaulense (Prokaryotes > Bacteria > Actinomycetota > Mycobacteroides)
Projected from a reference pathway through KEGG orthologs, so not all of it need apply to this organism.

[Genes]
* MYCSP_01375: N-acetylmuramoyl-L-alanine amidase [K01448; EC 3.5.1.28]
* MYCSP_22600: N-acetylmuramoyl-L-alanine amidase [K01448; EC 3.5.1.28]
* MYCSP_06005: serine protease [K04771; EC 3.4.21.107]
* MYCSP_00135: peptidylprolyl isomerase [K03767; EC 5.2.1.8]

Name of this pathway: Cationic antimicrobial peptide (CAMP) resistance - Mycobacteroides saopaulense
KEGG pathway msao01503
Class: Human Diseases > Drug resistance: antimicrobial
